# Alanine, aspartate and glutamate metabolism - Pseudomonas luteola
KEGG pathway plul00250
Organism: Pseudomonas luteola (Prokaryotes > Bacteria > other Gammaproteobacteria > Pseudomonas)
Genes are placed on KEGG's reference pathway by orthology. The organism may not use every step.
Class: Metabolism > Amino acid metabolism

[GABA (gamma-Aminobutyrate) shunt (module M00027, partly present)]
Step 1: L-Glutamate => 4-Aminobutanoate. Reaction R00261. No gene is listed for this step.
Step 2: 4-Aminobutanoate <=> Succinate semialdehyde. 4-Aminobutanoate + 2-Oxoglutarate <=> Succinate semialdehyde + L-Glutamate (R01648, EC 2.6.1.19). Catalysed by 4-aminobutyrate aminotransferase / (S)-3-amino-2-methylpropionate transaminase / 5-aminovalerate transaminase: FOB45_24940; 5-aminovalerate/4-aminobutyrate aminotransferase: gabT (FOB45_08590).
Step 3: Succinate semialdehyde => Succinate. Succinate semialdehyde + NAD+ + H2O <=> Succinate + NADH + H+ (R00713, EC 1.2.1.16). Catalysed by succinate-semialdehyde dehydrogenase / glutarate-semialdehyde dehydrogenase: gabD (FOB45_08585). Alternatively: Succinate semialdehyde + NADP+ + H2O <=> Succinate + NADPH + H+ (R00714, EC 1.2.1.16, 1.2.1.79). Catalysed by succinate-semialdehyde dehydrogenase / glutarate-semialdehyde dehydrogenase: gabD.

[Further reactions]
  L-Glutamate <=> Ammonia + 2-Oxoglutarate. L-Glutamate + NAD+ + H2O <=> 2-Oxoglutarate + Ammonia + NADH + H+ (R00243, EC 1.4.1.2). Catalysed by glutamate dehydrogenase: FOB45_17115.
  L-Glutamate <=> Ammonia + 2-Oxoglutarate. L-Glutamate + NADP+ + H2O <=> 2-Oxoglutarate + Ammonia + NADPH + H+ (R00248, EC 1.4.1.13). Catalysed by glutamate synthase (NADPH) large chain: gltB (FOB45_21800); glutamate synthase (NADPH) small chain: FOB45_21795.
  L-Glutamine + 2-Oxoglutarate => L-Glutamate. 2 L-Glutamate + NADP+ <=> L-Glutamine + 2-Oxoglutarate + NADPH + H+ (R00114, EC 1.4.1.13). Catalysed by glutamate synthase (NADPH) large chain: gltB; glutamate synthase (NADPH) small chain: FOB45_21795.
  L-Glutamate => L-Glutamine. ATP + L-Glutamate + Ammonia <=> ADP + Orthophosphate + L-Glutamine (R00253, EC 6.3.1.2). Catalysed by glutamine synthetase: FOB45_24965, FOB45_08670, FOB45_08680, FOB45_26390.
  L-Glutamine => Ammonia + L-Glutamate. L-Glutamine + H2O <=> L-Glutamate + Ammonia (R00256, EC 3.5.1.2, 6.3.5.5). Catalysed by glutaminase: glsB (FOB45_21260); carbamoyl-phosphate synthase large subunit: carB (FOB45_23015); carbamoyl-phosphate synthase small subunit: carA (FOB45_23025).
  L-Glutamine => Carbamoyl phosphate. 2 ATP + L-Glutamine + HCO3- + H2O <=> 2 ADP + Orthophosphate + L-Glutamate + Carbamoyl phosphate (R00575, EC 6.3.5.5). Catalysed by carbamoyl-phosphate synthase large subunit: carB; carbamoyl-phosphate synthase small subunit: carA.
  2-Oxoglutaramate => 2-Oxoglutarate. 2-Oxoglutaramate + H2O <=> 2-Oxoglutarate + Ammonia (R00269, EC 3.5.1.3). Catalysed by omega-amidase: FOB45_20310.
  L-Glutamine => D-Glucosamine 6-phosphate. L-Glutamine + D-Fructose 6-phosphate <=> L-Glutamate + D-Glucosamine 6-phosphate (R00768, EC 2.6.1.16). Catalysed by glutamine---fructose-6-phosphate transaminase (isomerizing): glmS (FOB45_25370), FOB45_08555.
  L-Glutamine => 5-Phosphoribosylamine. 5-Phosphoribosylamine + Diphosphate + L-Glutamate <=> L-Glutamine + 5-Phospho-alpha-D-ribose 1-diphosphate + H2O (R01072, EC 2.4.2.14). Catalysed by amidophosphoribosyltransferase: purF (FOB45_12330).
  (S)-1-Pyrroline-5-carboxylate <=> L-Glutamate. (S)-1-Pyrroline-5-carboxylate + NAD+ + 2 H2O <=> L-Glutamate + NADH + H+ (R00707, EC 1.2.1.88). Catalysed by RHH-type transcriptional regulator, proline utilization regulon repressor / proline dehydrogenase / delta 1-pyrroline-5-carboxylate dehydrogenase: putA (FOB45_07605).
  (S)-1-Pyrroline-5-carboxylate <=> L-Glutamate. (S)-1-Pyrroline-5-carboxylate + NADP+ + 2 H2O <=> L-Glutamate + NADPH + H+ (R00708, EC 1.2.1.88). Catalysed by RHH-type transcriptional regulator, proline utilization regulon repressor / proline dehydrogenase / delta 1-pyrroline-5-carboxylate dehydrogenase: putA.
  L-Alanine <=> Pyruvate. L-Alanine + 2-Oxoglutarate <=> Pyruvate + L-Glutamate (R00258, EC 2.6.1.2). Catalysed by alanine-synthesizing transaminase: FOB45_12555.
  2-Oxosuccinamate => Oxaloacetate. 2-Oxosuccinamate + H2O <=> Oxaloacetate + Ammonia (R00348, EC 3.5.1.3). Catalysed by omega-amidase: FOB45_20310.
  L-Aspartate <=> Oxaloacetate. L-Aspartate + 2-Oxoglutarate <=> Oxaloacetate + L-Glutamate (R00355, EC 2.6.1.1). Catalysed by aspartate aminotransferase: FOB45_15450.
  L-Aspartate => Oxaloacetate. L-Aspartate + H2O + Oxygen <=> Oxaloacetate + Ammonia + Hydrogen peroxide (R00357, EC 1.4.3.16). Catalysed by L-aspartate oxidase: nadB (FOB45_18850).
  L-Asparagine => L-Aspartate. L-Asparagine + H2O <=> L-Aspartate + Ammonia (R00485, EC 3.5.1.1). Catalysed by L-asparaginase: FOB45_24630, FOB45_25495.
  L-Aspartate => Fumarate. L-Aspartate <=> Fumarate + Ammonia (R00490, EC 4.3.1.1). Catalysed by aspartate ammonia-lyase: aspA (FOB45_25505).
  L-Aspartate <=> L-Asparagine. ATP + L-Aspartate + L-Glutamine + H2O <=> AMP + Diphosphate + L-Asparagine + L-Glutamate (R00578, EC 6.3.5.4). Catalysed by asparagine synthase (glutamine-hydrolysing): FOB45_11515.
  L-Aspartate => N6-(1,2-Dicarboxyethyl)-AMP. GTP + IMP + L-Aspartate <=> GDP + Orthophosphate + N6-(1,2-Dicarboxyethyl)-AMP (R01135, EC 6.3.4.4). Catalysed by adenylosuccinate synthase: FOB45_22355.
  N6-(1,2-Dicarboxyethyl)-AMP => Fumarate. N6-(1,2-Dicarboxyethyl)-AMP <=> Fumarate + AMP (R01083, EC 4.3.2.2). Catalysed by adenylosuccinate lyase: purB (FOB45_12520).
  L-Aspartate => N-Carbamoyl-L-aspartate. Carbamoyl phosphate + L-Aspartate <=> Orthophosphate + N-Carbamoyl-L-aspartate (R01397, EC 2.1.3.2). Catalysed by aspartate carbamoyltransferase catalytic subunit: FOB45_09990.
  L-Aspartate => N-(L-Arginino)succinate. ATP + L-Citrulline + L-Aspartate <=> AMP + Diphosphate + N-(L-Arginino)succinate (R01954, EC 6.3.4.5). Catalysed by argininosuccinate synthase: FOB45_17895.
  N-(L-Arginino)succinate => Fumarate. N-(L-Arginino)succinate <=> Fumarate + L-Arginine (R01086, EC 4.3.2.1). Catalysed by argininosuccinate lyase: argH (FOB45_03720), argH (FOB45_24315).
